A KEGG organism pathway
Organism: Lactococcus garvieae Lg2 (Prokaryotes > Bacteria > Bacilli > Lactococcus)
The steps and any description are KEGG's general ones. This genome's genes are matched to them by orthology.

Reaction sequence 1
1. Pantothenate => D-4'-Phosphopantothenate. ATP + Pantothenate <=> ADP + D-4'-Phosphopantothenate (R03018, EC 2.7.1.33). Catalysed by type I pantothenate kinase: LCGL_1182.
2. D-4'-Phosphopantothenate => (R)-4'-Phosphopantothenoyl-L-cysteine. CTP + D-4'-Phosphopantothenate + L-Cysteine <=> CMP + Diphosphate + (R)-4'-Phosphopantothenoyl-L-cysteine (R04231, EC 6.3.2.5). Catalysed by phosphopantothenate---cysteine ligase (CTP): LCGL_1593.
3. (R)-4'-Phosphopantothenoyl-L-cysteine => Pantetheine 4'-phosphate. (R)-4'-Phosphopantothenoyl-L-cysteine <=> Pantetheine 4'-phosphate + CO2 (R03269, EC 4.1.1.36). Catalysed by phosphopantothenoylcysteine decarboxylase: LCGL_1594.
4. Pantetheine 4'-phosphate <=> Dephospho-CoA. ATP + Pantetheine 4'-phosphate <=> Diphosphate + Dephospho-CoA (R03035, EC 2.7.7.3). Catalysed by pantetheine-phosphate adenylyltransferase: LCGL_1885.
5. Dephospho-CoA => CoA. ATP + Dephospho-CoA <=> ADP + CoA (R00130, EC 2.7.1.24). Catalysed by dephospho-CoA kinase: LCGL_0356.

Further reactions
L-Valine <=> 3-Methyl-2-oxobutanoic acid. L-Valine + 2-Oxoglutarate <=> 3-Methyl-2-oxobutanoic acid + L-Glutamate (R01214, EC 2.6.1.42). Catalysed by branched-chain amino acid aminotransferase: LCGL_0994.
CoA + Apo-[acyl-carrier protein] => Acyl-carrier protein + Adenosine 3',5'-bisphosphate. CoA + Apo-[acyl-carrier protein] <=> Adenosine 3',5'-bisphosphate + Acyl-carrier protein (R01625, EC 2.7.8.7). Catalysed by holo-[acyl-carrier protein] synthase: LCGL_0579.
Pyruvate => (S)-2-Acetolactate. (S)-2-Acetolactate + CO2 <=> 2 Pyruvate (R00226, EC 2.2.1.6). Catalysed by acetolactate synthase I/II/III large subunit: LCGL_1036.
Pantetheine => Pantetheine 4'-phosphate. ATP + Pantetheine <=> ADP + Pantetheine 4'-phosphate (R02971, EC 2.7.1.33). Catalysed by type I pantothenate kinase: LCGL_1182.
N-((R)-Pantothenoyl)-L-cysteine => (R)-4'-Phosphopantothenoyl-L-cysteine. ATP + N-((R)-Pantothenoyl)-L-cysteine <=> ADP + (R)-4'-Phosphopantothenoyl-L-cysteine (R04391, EC 2.7.1.33). Catalysed by type I pantothenate kinase: LCGL_1182.

Name of this pathway: Pantothenate and CoA biosynthesis - Lactococcus garvieae Lg2
KEGG pathway lgv00770
Class: Metabolism > Metabolism of cofactors and vitamins

Modules complete in this genome
Coenzyme A biosynthesis, pantothenate => CoA (M00120)
